Organism: Stagnimonas aquatica. Proteins placed by automatic annotation (unreviewed entries).

Sub-pathway: 7,8-dihydroneopterin triphosphate from GTP
Step 1 of 1: GTP cyclohydrolase I (EC 3.5.4.16). Genes: folE (ED208_15775, A0A3N0V1B1), folE (ED208_04390, A0A3N0VLY2)
  GTP + H2O = 7,8-dihydroneopterin 3'-triphosphate + formate + H(+) [RHEA:17473]

Pathway: 7,8-dihydroneopterin triphosphate biosynthesis (cofactor biosynthesis) in Stagnimonas aquatica.
